Pyrimidine metabolism - Achromobacter sp. B7
KEGG pathway achb00240
Organism: Achromobacter sp. B7 (Prokaryotes > Bacteria > Betaproteobacteria > Achromobacter)
Projected from a reference pathway through KEGG orthologs, so not all of it need apply to this organism.
Class: Metabolism > Nucleotide metabolism

## Pyrimidine ribonucleotide biosynthesis, UMP => UDP/UTP,CDP/CTP (module M00052, complete in this genome)
1. UMP <=> UDP. ATP + UMP <=> ADP + UDP (R00158, EC 2.7.4.22). Catalysed by uridylate kinase: DVB37_10730.
2. UDP <=> UTP. ATP + UDP <=> ADP + UTP (R00156, EC 2.7.4.6). Catalysed by nucleoside-diphosphate kinase: DVB37_08590.
3. UTP => CTP. ATP + UTP + Ammonia <=> ADP + Orthophosphate + CTP (R00571, EC 6.3.4.2). Catalysed by CTP synthase: DVB37_06290. Alternatively: ATP + UTP + L-Glutamine + H2O <=> ADP + Orthophosphate + CTP + L-Glutamate (R00573, EC 6.3.4.2). Catalysed by CTP synthase: DVB37_06290.
4. CTP <=> CDP. ATP + CDP <=> ADP + CTP (R00570, EC 2.7.4.6). Catalysed by nucleoside-diphosphate kinase: DVB37_08590.

## Deoxyribonucleotide biosynthesis, ADP/GDP/CDP/UDP => dATP/dGTP/dCTP/dUTP (module M00053, complete in this genome)
1. ADP => dADP. dADP + Thioredoxin disulfide + H2O <=> Thioredoxin + ADP (R02017, EC 1.17.4.1). Catalysed by ribonucleoside-diphosphate reductase alpha chain: DVB37_02695; ribonucleoside-diphosphate reductase beta chain: DVB37_02690.
2. dADP => dATP. ATP + dADP <=> ADP + dATP (R01137, EC 2.7.4.6). Catalysed by nucleoside-diphosphate kinase: DVB37_08590.
3. New starting compound: GDP => dGDP. dGDP + Thioredoxin disulfide + H2O <=> GDP + Thioredoxin (R02019, EC 1.17.4.1). Catalysed by ribonucleoside-diphosphate reductase alpha chain: DVB37_02695; ribonucleoside-diphosphate reductase beta chain: DVB37_02690.
4. dGDP => dGTP. ATP + dGDP <=> ADP + dGTP (R01857, EC 2.7.4.6). Catalysed by nucleoside-diphosphate kinase: DVB37_08590.
5. New starting compound: CDP => dCDP. dCDP + Thioredoxin disulfide + H2O <=> Thioredoxin + CDP (R02024, EC 1.17.4.1). Catalysed by ribonucleoside-diphosphate reductase alpha chain: DVB37_02695; ribonucleoside-diphosphate reductase beta chain: DVB37_02690.
6. dCDP <=> dCTP. ATP + dCDP <=> ADP + dCTP (R02326, EC 2.7.4.6). Catalysed by nucleoside-diphosphate kinase: DVB37_08590.
7. New starting compound: UDP => dUDP. dUDP + Thioredoxin disulfide + H2O <=> Thioredoxin + UDP (R02018, EC 1.17.4.1). Catalysed by ribonucleoside-diphosphate reductase alpha chain: DVB37_02695; ribonucleoside-diphosphate reductase beta chain: DVB37_02690.
8. dUDP <=> dUTP. ATP + dUDP <=> ADP + dUTP (R02331, EC 2.7.4.6). Catalysed by nucleoside-diphosphate kinase: DVB37_08590.

## De novo pyrimidine biosynthesis, glutamine (+ PRPP) => UMP (module M00051, partly present)
1. L-Glutamine => Carbamoyl phosphate. 2 ATP + L-Glutamine + HCO3- + H2O <=> 2 ADP + Orthophosphate + L-Glutamate + Carbamoyl phosphate (R00575, EC 6.3.5.5). Catalysed by carbamoyl-phosphate synthase large subunit: DVB37_21060; carbamoyl-phosphate synthase small subunit: DVB37_21065.
2. Carbamoyl phosphate => N-Carbamoyl-L-aspartate. Carbamoyl phosphate + L-Aspartate <=> Orthophosphate + N-Carbamoyl-L-aspartate (R01397, EC 2.1.3.2). Catalysed by aspartate carbamoyltransferase catalytic subunit: DVB37_02500, DVB37_07415.
3. N-Carbamoyl-L-aspartate <=> (S)-Dihydroorotate. (S)-Dihydroorotate + H2O <=> N-Carbamoyl-L-aspartate (R01993, EC 3.5.2.3). Catalysed by dihydroorotase: DVB37_02505, DVB37_03345.
4. (S)-Dihydroorotate <=> Orotate. (S)-Dihydroorotate + Quinone <=> Orotate + Hydroquinone (R01868, EC 1.3.5.2). Catalysed by dihydroorotate dehydrogenase: DVB37_04560.
5. Orotate + 5-Phospho-alpha-D-ribose 1-diphosphate <=> Orotidine 5'-phosphate. Orotidine 5'-phosphate + Diphosphate <=> Orotate + 5-Phospho-alpha-D-ribose 1-diphosphate (R01870, EC 2.4.2.10). Catalysed by orotate phosphoribosyltransferase: DVB37_26640.
6. Orotidine 5'-phosphate => UMP. Orotidine 5'-phosphate <=> UMP + CO2 (R00965, EC 4.1.1.23). Catalysed by orotidine-5'-phosphate decarboxylase: pyrF (DVB37_23785).

## Pyrimidine deoxyribonucleotide biosynthesis, UDP => dTTP (module M00938, partly present)
1. UDP => dUDP. Reaction R02018 (DVB37_02695, DVB37_02690), as in step 7 of module M00053.
2. dUDP <=> dUTP. Reaction R02331 (DVB37_08590), as in step 8 of module M00053.
3. dUTP => dUMP. Reaction R02100. No gene is listed for this step.
4. dUMP => dTMP. dUMP + 5,10-Methylenetetrahydrofolate <=> Dihydrofolate + dTMP (R02101, EC 2.1.1.45). Catalysed by thymidylate synthase: DVB37_24140.
5. dTMP => dTDP. ATP + dTMP <=> ADP + dTDP (R02094, EC 2.7.4.9). Catalysed by dTMP kinase: DVB37_10895.
6. dTDP <=> dTTP. ATP + dTDP <=> ADP + dTTP (R02093, EC 2.7.4.6). Catalysed by nucleoside-diphosphate kinase: DVB37_08590.

## Pyrimidine degradation, uracil => beta-alanine, thymine => 3-aminoisobutanoate (module M00046, partly present)
1. Uracil <=> 5,6-Dihydrouracil. Reaction R00978 or R00977. No gene is listed for this step.
2. 5,6-Dihydrouracil <=> 3-Ureidopropionate. 5,6-Dihydrouracil + H2O <=> 3-Ureidopropionate (R02269, EC 3.5.2.2). Catalysed by dihydropyrimidinase: hydA (DVB37_19285), hydA (DVB37_27555).
3. 3-Ureidopropionate => beta-Alanine. 3-Ureidopropionate + H2O <=> beta-Alanine + CO2 + Ammonia (R00905, EC 3.5.1.6). Catalysed by beta-ureidopropionase / N-carbamoyl-L-amino-acid hydrolase: uraD (DVB37_06450), DVB37_08990, DVB37_09530, DVB37_13955.
4. New starting compound: Thymine <=> (R)-5,6-Dihydrothymine. Reaction R01415 or R11026. No gene is listed for this step.
5. (R)-5,6-Dihydrothymine <=> (R)-3-Ureidoisobutyrate. (R)-5,6-Dihydrothymine + H2O <=> (R)-3-Ureidoisobutyrate (R03055, EC 3.5.2.2). Catalysed by dihydropyrimidinase: hydA.
6. (R)-3-Ureidoisobutyrate => (R)-3-Amino-2-methylpropanoate. (R)-3-Ureidoisobutyrate + H2O <=> (R)-3-Amino-2-methylpropanoate + CO2 + Ammonia (R04666, EC 3.5.1.6). Catalysed by beta-ureidopropionase / N-carbamoyl-L-amino-acid hydrolase: uraD, DVB37_08990, DVB37_09530, DVB37_13955.

## Further reactions
* (Z)-3-Ureidoacrylate peracid => (Z)-3-Peroxyaminoacrylate. (Z)-3-Ureidoacrylate peracid + H2O <=> (Z)-3-Peroxyaminoacrylate + Carbamate (R09947, EC 3.5.1.110). Catalysed by ureidoacrylate peracid hydrolase: DVB37_02730, DVB37_10200.
* Uracil => UMP. UMP + Diphosphate <=> Uracil + 5-Phospho-alpha-D-ribose 1-diphosphate (R00966, EC 2.4.2.9). Catalysed by uracil phosphoribosyltransferase: DVB37_21710.
* UMP => Uridine. UMP + H2O <=> Uridine + Orthophosphate (R00963, EC 3.1.3.5). Catalysed by 5'-nucleotidase: DVB37_25480; 5'/3'-nucleotidase: surE (DVB37_12515).
* dUMP => dUDP. ATP + dUMP <=> ADP + dUDP (R02098, EC 2.7.4.9). Catalysed by dTMP kinase: DVB37_10895.
* dUMP => Deoxyuridine. dUMP + H2O <=> Deoxyuridine + Orthophosphate (R02102, EC 3.1.3.5). Catalysed by 5'-nucleotidase: DVB37_25480; 5'/3'-nucleotidase: surE.
* dTMP => Thymidine. dTMP + H2O <=> Thymidine + Orthophosphate (R01569, EC 3.1.3.5). Catalysed by 5'-nucleotidase: DVB37_25480; 5'/3'-nucleotidase: surE.
* dTTP => dTMP. dTTP + H2O <=> dTMP + Diphosphate (R11323, EC 3.6.1.-). Catalysed by nucleoside triphosphate pyrophosphatase: DVB37_08255.
* Ureidoacrylate => Aminoacrylate + Carbamate. Ureidoacrylate + H2O <=> Aminoacrylate + Carbamate (R09980, EC 3.5.1.110). Catalysed by ureidoacrylate peracid hydrolase: DVB37_02730, DVB37_10200.
* UTP => UMP. UTP + H2O <=> UMP + Diphosphate (R00662, EC 3.6.1.-). Catalysed by nucleoside triphosphate pyrophosphatase: DVB37_08255; UTP pyrophosphatase: DVB37_10695.
* CTP => CMP. CTP + H2O <=> CMP + Diphosphate (R00515, EC 3.6.1.-). Catalysed by nucleoside triphosphate pyrophosphatase: DVB37_08255.
* Cytosine => Uracil. Cytosine + H2O <=> Uracil + Ammonia (R00974, EC 3.5.4.1). Catalysed by cytosine/creatinine deaminase: DVB37_00195.
* CMP => Cytidine. CMP + H2O <=> Cytidine + Orthophosphate (R00511, EC 3.1.3.5). Catalysed by 5'-nucleotidase: DVB37_25480; 5'/3'-nucleotidase: surE.
* CMP <=> CDP. ATP + CMP <=> ADP + CDP (R00512, EC 2.7.4.25). Catalysed by CMP/dCMP kinase: DVB37_06805.
* dCMP => Deoxycytidine. dCMP + H2O <=> Deoxycytidine + Orthophosphate (R01664, EC 3.1.3.5). Catalysed by 5'-nucleotidase: DVB37_25480; 5'/3'-nucleotidase: surE.
* dCMP <=> dCDP. ATP + dCMP <=> ADP + dCDP (R01665, EC 2.7.4.25). Catalysed by CMP/dCMP kinase: DVB37_06805.
* 2'-Deoxy-5-hydroxymethylcytidine-5'-diphosphate => 2'-Deoxy-5-hydroxymethylcytidine-5'-triphosphate. 2'-Deoxy-5-hydroxymethylcytidine-5'-diphosphate + ATP <=> 2'-Deoxy-5-hydroxymethylcytidine-5'-triphosphate + ADP (R00139, EC 2.7.4.6). Catalysed by nucleoside-diphosphate kinase: DVB37_08590.
* dCTP => dUTP. dCTP + H2O <=> dUTP + Ammonia (R02325, EC 3.5.4.13). Catalysed by dCTP deaminase: DVB37_24265.
* 5-Methylcytosine => Thymine. 5-Methylcytosine + H2O <=> Thymine + Ammonia (R01411, EC 3.5.4.1). Catalysed by cytosine/creatinine deaminase: DVB37_00195.
* 2',3'-Cyclic UMP => 3'-UMP. 2',3'-Cyclic UMP + H2O <=> 3'-UMP (R03538, EC 3.1.4.16). Catalysed by 2',3'-cyclic-nucleotide 2'-phosphodiesterase / 3'-nucleotidase: DVB37_15795.
* 3'-UMP => Uridine. 3'-UMP + H2O <=> Uridine + Orthophosphate (R01877, EC 3.1.3.6). Catalysed by 2',3'-cyclic-nucleotide 2'-phosphodiesterase / 3'-nucleotidase: DVB37_15795; 5'/3'-nucleotidase: surE.
* 2',3'-Cyclic CMP => 3'-CMP. 2',3'-Cyclic CMP + H2O <=> 3'-CMP (R03929, EC 3.1.4.16). Catalysed by 2',3'-cyclic-nucleotide 2'-phosphodiesterase / 3'-nucleotidase: DVB37_15795.
* 3'-CMP => Cytidine. 3'-CMP + H2O <=> Cytidine + Orthophosphate (R02370, EC 3.1.3.6). Catalysed by 2',3'-cyclic-nucleotide 2'-phosphodiesterase / 3'-nucleotidase: DVB37_15795; 5'/3'-nucleotidase: surE.

## Modules complete in this genome
* Pyrimidine ribonucleotide biosynthesis, UMP => UDP/UTP,CDP/CTP (M00052)
* Deoxyribonucleotide biosynthesis, ADP/GDP/CDP/UDP => dATP/dGTP/dCTP/dUTP (M00053)
